Organism: Rattus norvegicus (translated from human by orthology)

Regulation collected from pathway and interaction resources:
- A0A0G2JSI8 regulates transcription of [this gene product] [HTRIdb; PMID 20610535]

Target: C13h1orf105
Identifier: A0A0G2K2Y7